Organism: Methylophilales bacterium MBRS-H7. Proteins placed by automatic annotation (unreviewed entries).

Member: phosphatidylglycerol--prolipoprotein diacylglyceryl transferase (EC 2.5.1.145). Genes: lgt (VI33_02215, A0A0H4J3X3)
  L-cysteinyl-[prolipoprotein] + a 1,2-diacyl-sn-glycero-3-phospho-(1'-sn-glycerol) = an S-1,2-diacyl-sn-glyceryl-L-cysteinyl-[prolipoprotein] + sn-glycerol 1-phosphate + H(+) [RHEA:56712]

Pathway: lipoprotein biosynthesis (diacylglyceryl transfer) (protein modification) in Methylophilales bacterium MBRS-H7.
